Organism: Boletus reticuloceps. Proteins placed by automatic annotation (unreviewed entries).

Other members. Genes: JVT61DRAFT_4708 (A0A8I2YLQ2)

Pathway: D-erythroascorbate biosynthesis (cofactor biosynthesis) in Boletus reticuloceps.
